# Biosynthesis of various plant secondary metabolites - Cellulophaga lytica HI1
KEGG pathway clh00999
Organism: Cellulophaga lytica HI1 (Prokaryotes > Bacteria > Bacteroidota > Cellulophaga)
Derived from the reference map by orthology, which does not show that the pathway is active here.
Class: Metabolism > Biosynthesis of other secondary metabolites

Reactions
L-Methionine => S-Adenosyl-L-methionine. Orthophosphate + Diphosphate + S-Adenosyl-L-methionine <=> ATP + L-Methionine + H2O (R00177, EC 2.5.1.6). Catalysed by S-adenosylmethionine synthetase: IX49_09725.
cis-beta-D-Glucosyl-2-hydroxycinnamate => cis-2-Hydroxycinnamate. cis-beta-D-Glucosyl-2-hydroxycinnamate + H2O <=> cis-2-Hydroxycinnamate + D-Glucose (R04998, EC 3.2.1.21). Catalysed by beta-glucosidase: IX49_06305, IX49_16430.
